A KEGG organism pathway
Organism: Nitrospira defluvii (Prokaryotes > Bacteria > Nitrospirota > Nitrospira)
Projected from a reference pathway through KEGG orthologs, so not all of it need apply to this organism.

Reaction sequence 1
1) Pyruvate + Thiamin diphosphate => 2-(alpha-Hydroxyethyl)thiamine diphosphate. Pyruvate + Thiamin diphosphate <=> 2-(alpha-Hydroxyethyl)thiamine diphosphate + CO2 (R00014, EC 1.2.4.1). Catalysed by pyruvate dehydrogenase E1 component subunit alpha: pdhA (NIDE3852), pdhA (NIDE3953); pyruvate dehydrogenase E1 component subunit beta: pdhB (NIDE3853), pdhB (NIDE3952).
2) 2-(alpha-Hydroxyethyl)thiamine diphosphate + Enzyme N6-(lipoyl)lysine <=> [Dihydrolipoyllysine-residue acetyltransferase] S-acetyldihydrolipoyllysine + Thiamin diphosphate (R03270, EC 1.2.4.1). Catalysed by pyruvate dehydrogenase E1 component subunit alpha: pdhA; pyruvate dehydrogenase E1 component subunit beta: pdhB.
3) [Dihydrolipoyllysine-residue acetyltransferase] S-acetyldihydrolipoyllysine <=> Acetyl-CoA + Enzyme N6-(dihydrolipoyl)lysine. Acetyl-CoA + Enzyme N6-(dihydrolipoyl)lysine <=> CoA + [Dihydrolipoyllysine-residue acetyltransferase] S-acetyldihydrolipoyllysine (R02569, EC 2.3.1.12). Catalysed by pyruvate dehydrogenase E2 component (dihydrolipoyllysine-residue acetyltransferase): NIDE3854, pdhC (NIDE3951).
  Alternative to steps 1-3: Pyruvate => Acetyl-CoA. Pyruvate + CoA + NAD+ <=> Acetyl-CoA + CO2 + NADH + H+ (R00209, EC 1.2.1.104). Catalysed by pyruvate dehydrogenase E1 component subunit alpha: pdhA; pyruvate dehydrogenase E1 component subunit beta: pdhB; dihydrolipoyl dehydrogenase: lpd (NIDE2727); pyruvate dehydrogenase E2 component (dihydrolipoyllysine-residue acetyltransferase): NIDE3854, pdhC. Alternatively: 2 Reduced ferredoxin + Acetyl-CoA + CO2 + 2 H+ <=> 2 Oxidized ferredoxin + Pyruvate + CoA (R01196, EC 1.2.7.1). Catalysed by pyruvate ferredoxin oxidoreductase alpha subunit: forA (NIDE0827), porA (NIDE0971), vorA (NIDE3874); pyruvate ferredoxin oxidoreductase beta subunit: forB (NIDE0823), porB (NIDE0970), porB2-C (NIDE1464), forB2 (NIDE1465), vorB (NIDE3873); pyruvate ferredoxin oxidoreductase delta subunit: porE (NIDE0968); pyruvate ferredoxin oxidoreductase gamma subunit: forC (NIDE0824), porC (NIDE0969), vorCD (NIDE3875).
4) Enzyme N6-(dihydrolipoyl)lysine <=> Enzyme N6-(lipoyl)lysine. Enzyme N6-(dihydrolipoyl)lysine + NAD+ <=> Enzyme N6-(lipoyl)lysine + NADH + H+ (R07618, EC 1.8.1.4). Catalysed by dihydrolipoyl dehydrogenase: lpd.

Further reactions
  Pyruvate <=> Phosphoenolpyruvate. ATP + Pyruvate + Orthophosphate <=> AMP + Phosphoenolpyruvate + Diphosphate (R00206, EC 2.7.9.1). Catalysed by pyruvate, orthophosphate dikinase: ppdK (NIDE1634).
  Acetyl phosphate <=> Acetate. ATP + Acetate <=> ADP + Acetyl phosphate (R00315, EC 2.7.2.1). Catalysed by acetate kinase: ackA (NIDE3516).
  Oxaloacetate <=> (S)-Malate. (S)-Malate + NAD+ <=> Oxaloacetate + NADH + H+ (R00342, EC 1.1.1.37). Catalysed by malate dehydrogenase: mdh (NIDE3562).
  Phosphoenolpyruvate => Pyruvate. ATP + Pyruvate <=> ADP + Phosphoenolpyruvate (R00200, EC 2.7.1.40). Catalysed by pyruvate kinase: pykF (NIDE2807), pykA (NIDE4286).
  Acetyl phosphate => Acetate. Acetyl phosphate + H2O <=> Acetate + Orthophosphate (R00317, EC 3.6.1.7). Catalysed by acylphosphatase: acyP (NIDE1245).
  Acetate <=> Acetyl-CoA. ATP + Acetate + CoA <=> ADP + Acetyl-CoA + Orthophosphate (R00229, EC 6.2.1.13). Catalysed by acetate---CoA ligase (ADP-forming): NIDE3866.
  Acetate <=> Acetyl adenylate. ATP + Acetate <=> Diphosphate + Acetyl adenylate (R00316, EC 6.2.1.1). Catalysed by acetyl-CoA synthetase: acsA (NIDE1643), acsA (NIDE3851).
  Acetyl adenylate <=> Acetyl-CoA. Acetyl adenylate + CoA <=> AMP + Acetyl-CoA (R00236, EC 6.2.1.1). Catalysed by acetyl-CoA synthetase: acsA.
  Acetyl-CoA => Acetoacetyl-CoA. 2 Acetyl-CoA <=> CoA + Acetoacetyl-CoA (R00238, EC 2.3.1.9). Catalysed by acetyl-CoA C-acetyltransferase: fadA (NIDE3104), atoB (NIDE3116).
  (S)-Malate <=> Pyruvate. (S)-Malate + NAD+ <=> Pyruvate + CO2 + NADH + H+ (R00214, EC 1.1.1.38). Catalysed by malate dehydrogenase (oxaloacetate-decarboxylating): maeA (NIDE2442), maeA2 (NIDE3846).
  Pyruvate => Oxaloacetate. ATP + Pyruvate + HCO3- <=> ADP + Orthophosphate + Oxaloacetate (R00344, EC 6.4.1.1). Catalysed by pyruvate carboxylase subunit A: pycA (NIDE1205); pyruvate carboxylase subunit B: pycB (NIDE1204).
  Acetyl-CoA => Malonyl-CoA. ATP + Acetyl-CoA + HCO3- <=> ADP + Orthophosphate + Malonyl-CoA (R00742, EC 6.4.1.2). Catalysed by acetyl-CoA carboxylase, biotin carboxylase subunit: accC (NIDE2469); acetyl-CoA carboxylase carboxyl transferase subunit alpha: accA (NIDE2583); acetyl-CoA carboxylase carboxyl transferase subunit beta: accD (NIDE1577); acetyl-CoA carboxylase biotin carboxyl carrier protein: accB (NIDE2468).
  Acetyl-CoA => alpha-Isopropylmalate. alpha-Isopropylmalate + CoA <=> Acetyl-CoA + 3-Methyl-2-oxobutanoic acid + H2O (R01213, EC 2.3.3.13). Catalysed by 2-isopropylmalate synthase: leuA (NIDE1002), NIDE4110.
  Phosphoenolpyruvate => Pyruvate. Nucleoside triphosphate + Pyruvate <=> NDP + Phosphoenolpyruvate (R02320, EC 2.7.1.40). Catalysed by pyruvate kinase: pykF, pykA.
  (S)-Malate <=> Fumarate. (S)-Malate <=> Fumarate + H2O (R01082, EC 4.2.1.2). Catalysed by fumarate hydratase, class II: fumC (NIDE2454).
  Ethanol <=> Acetaldehyde. Ethanol + NADP+ <=> Acetaldehyde + NADPH + H+ (R00746, EC 1.1.1.2). Catalysed by alcohol dehydrogenase (NADP+): adhC (NIDE4251).
  (R)-S-Lactoylglutathione => (R)-Lactate. (R)-S-Lactoylglutathione + H2O <=> Glutathione + (R)-Lactate (R01736, EC 3.1.2.6). Catalysed by hydroxyacylglutathione hydrolase: NIDE3370, NIDE4281.
  (R)-S-Lactoylglutathione <=> Methylglyoxal. (R)-S-Lactoylglutathione <=> Glutathione + Methylglyoxal (R02530, EC 4.4.1.5). Catalysed by lactoylglutathione lyase: NIDE0597.

Compounds on the reference map, across all species
Pyruvate; Acetyl-CoA; Acetate; Oxaloacetate; Succinate; Formate; Thiamin diphosphate; Phosphoenolpyruvate; Malonyl-CoA; Acetaldehyde; Fumarate; (S)-Malate; (S)-Lactate; Acetyl phosphate; (R)-Lactate; Acetoacetyl-CoA; (S)-Lactaldehyde; Ethanol; Methylglyoxal; (R)-Lactaldehyde; (R)-2-Hydroxybutane-1,2,4-tricarboxylate; (R)-2-Ethylmalate; alpha-Isopropylmalate; Acetylenedicarboxylate; (R)-S-Lactoylglutathione; 2-Hydroxyethylenedicarboxylate; 2-(alpha-Hydroxyethyl)thiamine diphosphate; Acetyl adenylate; 2-Propylmalate; Enzyme N6-(lipoyl)lysine; Enzyme N6-(dihydrolipoyl)lysine; [Dihydrolipoyllysine-residue acetyltransferase] S-acetyldihydrolipoyllysine

The pathway described above: Pyruvate metabolism - Nitrospira defluvii
KEGG pathway nde00620
Class: Metabolism > Carbohydrate metabolism

Modules complete in this genome
  Pyruvate oxidation, pyruvate => acetyl-CoA (M00307)

Related pathways
  Glycolysis / Gluconeogenesis; Citrate cycle (TCA cycle); Fatty acid biosynthesis; Alanine, aspartate and glutamate metabolism; Glycine, serine and threonine metabolism; Valine, leucine and isoleucine biosynthesis; Lysine biosynthesis; Glyoxylate and dicarboxylate metabolism; Propanoate metabolism; Butanoate metabolism; Nicotinate and nicotinamide metabolism
